AMP biosynthesis via salvage pathway in Rodentibacter trehalosifermentans

Class: Purine metabolism. Proteins placed by automatic annotation (unreviewed entries).

Sub-pathway: AMP from ADP
Step 1 of 1: adenylate kinase (EC 2.7.4.3). Genes: adk (BKK52_08795, A0A1V3IYT7)
  AMP + ATP = 2 ADP [RHEA:12973]

Sub-pathway: AMP from adenine
Step 1 of 1: adenine phosphoribosyltransferase (EC 2.4.2.7). Genes: apt (BKK52_04555, A0A1V3J2E8)
  AMP + diphosphate = 5-phospho-alpha-D-ribose 1-diphosphate + adenine [RHEA:16609]
